# Amino acid metabolism > biosynthesis > aspartate family > aspartate-derived amino acids

Organism: Erigeron canadensis
Source: MapMan bin assignment (PLAZA 5.0)

Amino acid metabolism > biosynthesis > aspartate family > aspartate-derived amino acids > aspartate kinase (2):
ECA238G2884 ECA246G3665

Amino acid metabolism > biosynthesis > aspartate family > aspartate-derived amino acids > aspartate-semialdehyde dehydrogenase (1):
- ECA233G3753

Amino acid metabolism > biosynthesis > aspartate family > aspartate-derived amino acids > lysine (7):
ECA234G4326 ECA236G2535 ECA236G4291 ECA238G1409 ECA240G4476 ECA246G0885 ECA246G0926

Amino acid metabolism > biosynthesis > aspartate family > aspartate-derived amino acids > bifunctional homoserine dehydrogenase and aspartate kinase (1):
- ECA232G1733

Amino acid metabolism > biosynthesis > aspartate family > aspartate-derived amino acids > homoserine kinase (2):
ECA233G1094 ECA236G1252

Amino acid metabolism > biosynthesis > aspartate family > aspartate-derived amino acids > methionine (18):
ECA234G4700, ECA240G3077, ECA232G2365, ECA236G4630, ECA234G0641, ECA248G3333, ECA232G2787, ECA248G1983, ECA236G1140, ECA234G0870, ECA234G0132, ECA248G1098, ECA248G0970, ECA238G3480, ECA236G4656, ECA234G4736, ECA247G3416, ECA233G0889

Amino acid metabolism > biosynthesis > aspartate family > aspartate-derived amino acids > threonine (1):
- ECA246G2497

Amino acid metabolism > biosynthesis > aspartate family > aspartate-derived amino acids > isoleucine (12):
- ECA234G3181
- ECA233G3228
- ECA238G2392
- ECA247G2004
- ECA246G1551
- ECA247G1698
- ECA233G1097
- ECA240G3908
- ECA246G3035
- ECA232G1339
- ECA233G3472
- ECA246G4209

Identifier: 4.1.2.2
Parent bin: Amino acid metabolism > biosynthesis > aspartate family
Child terms with annotated genes: Amino acid metabolism > biosynthesis > aspartate family > aspartate-derived amino acids > aspartate kinase (2); Amino acid metabolism > biosynthesis > aspartate family > aspartate-derived amino acids > aspartate-semialdehyde dehydrogenase (1); Amino acid metabolism > biosynthesis > aspartate family > aspartate-derived amino acids > lysine (7); Amino acid metabolism > biosynthesis > aspartate family > aspartate-derived amino acids > bifunctional homoserine dehydrogenase and aspartate kinase (1); Amino acid metabolism > biosynthesis > aspartate family > aspartate-derived amino acids > homoserine kinase (2); Amino acid metabolism > biosynthesis > aspartate family > aspartate-derived amino acids > methionine (18); Amino acid metabolism > biosynthesis > aspartate family > aspartate-derived amino acids > threonine (1); Amino acid metabolism > biosynthesis > aspartate family > aspartate-derived amino acids > isoleucine (12)
